One subsystem of EMBL GEMs Zunongwangia mangrovi DSM 24499, a genome-scale metabolic model of Zunongwangia mangrovi DSM 24499: 3 reactions and 2 genes.
The model file names no subsystems; reactions are grouped by the subsystem or pathway that their identifiers have in BiGG, VMH, KEGG or MetaCyc, so a group may be only a fragment of its pathway.

- Acetyl-CoA + H2O + 2,3,4,5-Tetrahydrodipicolinate -> CoA + N-Acetyl-L-2-amino-6-oxopimelate in the cytosol. L-2,3,4,5-tetrahydrodipicolinate N2-acetyltransferase (EC 2.3.1.89), encoded by WP_092540557.1.
- L-Glutamate + N-Acetyl-L-2-amino-6-oxopimelate <-> 2-Oxoglutarate + N6-Acetyl-LL-2,6-diaminoheptanedioate in the cytosol. E N-acetyl-L,L-diaminopimelate aminotransferase (EC 2.6.1.-), encoded by WP_092542559.1.
- H2O + N6-Acetyl-LL-2,6-diaminoheptanedioate <-> LL-2,6-Diaminoheptanedioate + Acetate in the cytosol. N-acetyl-L,L-diaminopimelate deacetylase (EC 3.5.1.47), no gene assigned.

Genes: WP_092542559.1, WP_092540557.1

Subsystem: Lysine biosynthesis